Pathway: Arginine and proline metabolism - Burkholderia humptydooensis FDAARGOS_899
KEGG pathway bhg00330
Organism: Burkholderia humptydooensis FDAARGOS_899 (Prokaryotes > Bacteria > Betaproteobacteria > Burkholderia)
Derived from the reference map by orthology, which does not show that the pathway is active here.
Class: Metabolism > Amino acid metabolism

Arginine succinyltransferase pathway, arginine => glutamate (module M00879, complete in this genome):
Step 1: L-Arginine => N2-Succinyl-L-arginine. Succinyl-CoA + L-Arginine <=> CoA + N2-Succinyl-L-arginine (R00832, EC 2.3.1.109). Catalysed by arginine N-succinyltransferase: astA (I6G56_14150), aruF (I6G56_14155).
Step 2: N2-Succinyl-L-arginine => N2-Succinyl-L-ornithine. N2-Succinyl-L-arginine + 2 H2O <=> N2-Succinyl-L-ornithine + CO2 + 2 Ammonia (R04189, EC 3.5.3.23). Catalysed by succinylarginine dihydrolase: astB (I6G56_14140).
Step 3: N2-Succinyl-L-ornithine => N-Succinyl-L-glutamate 5-semialdehyde. N2-Succinyl-L-ornithine + 2-Oxoglutarate <=> N-Succinyl-L-glutamate 5-semialdehyde + L-Glutamate (R04217, EC 2.6.1.81). Catalysed by succinylornithine aminotransferase: I6G56_14160.
Step 4: N-Succinyl-L-glutamate 5-semialdehyde => N-Succinyl-L-glutamate. N-Succinyl-L-glutamate 5-semialdehyde + NAD+ + H2O <=> N-Succinyl-L-glutamate + NADH + H+ (R05049, EC 1.2.1.71). Catalysed by succinylglutamic semialdehyde dehydrogenase: astD (I6G56_14145).
Step 5: N-Succinyl-L-glutamate => L-Glutamate. N-Succinyl-L-glutamate + H2O <=> L-Glutamate + Succinate (R00411, EC 3.5.1.96). Catalysed by succinylglutamate desuccinylase: astE (I6G56_14135).

Proline biosynthesis, glutamate => proline (module M00015, complete in this genome):
Step 1: L-Glutamate => L-Glutamyl 5-phosphate. ATP + L-Glutamate <=> ADP + L-Glutamyl 5-phosphate (R00239, EC 2.7.2.11). Catalysed by glutamate 5-kinase: I6G56_17680.
Step 2: L-Glutamyl 5-phosphate => L-Glutamate 5-semialdehyde. L-Glutamate 5-semialdehyde + Orthophosphate + NADP+ <=> L-Glutamyl 5-phosphate + NADPH + H+ (R03313, EC 1.2.1.41). Catalysed by glutamate-5-semialdehyde dehydrogenase: I6G56_17340.
Step 3: L-Glutamate 5-semialdehyde <=> (S)-1-Pyrroline-5-carboxylate. L-Glutamate 5-semialdehyde <=> (S)-1-Pyrroline-5-carboxylate + H2O (R03314). Non-enzymatic.
Step 4: (S)-1-Pyrroline-5-carboxylate <=> L-Proline. L-Proline + NADP+ <=> (S)-1-Pyrroline-5-carboxylate + NADPH + H+ (R01251, EC 1.5.1.2). Catalysed by pyrroline-5-carboxylate reductase: I6G56_16905, I6G56_26325.

Proline degradation, proline => glutamate (module M00970, complete in this genome):
Step 1: L-Proline => (S)-1-Pyrroline-5-carboxylate. L-Proline + Quinone <=> (S)-1-Pyrroline-5-carboxylate + Hydroquinone (R01253, EC 1.5.5.2). Catalysed by RHH-type transcriptional regulator, proline utilization regulon repressor / proline dehydrogenase / delta 1-pyrroline-5-carboxylate dehydrogenase: putA (I6G56_19995).
Step 2: (S)-1-Pyrroline-5-carboxylate <=> L-Glutamate 5-semialdehyde. L-Glutamate 5-semialdehyde <=> (S)-1-Pyrroline-5-carboxylate + H2O (R03314). Non-enzymatic.
Step 3: L-Glutamate 5-semialdehyde => L-Glutamate. L-Glutamate 5-semialdehyde + NADP+ + H2O <=> L-Glutamate + NADPH + H+ (R13148, EC 1.2.1.88). Catalysed by RHH-type transcriptional regulator, proline utilization regulon repressor / proline dehydrogenase / delta 1-pyrroline-5-carboxylate dehydrogenase: putA.

Polyamine biosynthesis, arginine => agmatine => putrescine => spermidine (module M00133, partly present):
Step 1: L-Arginine => Agmatine. L-Arginine <=> Agmatine + CO2 (R00566, EC 4.1.1.19). Catalysed by arginine decarboxylase: I6G56_06090.
Step 2: Agmatine => Putrescine. Agmatine + H2O <=> Putrescine + Urea (R01157, EC 3.5.3.11). Catalysed by agmatinase: speB (I6G56_31485).
Step 3: New starting compound: S-Adenosyl-L-methionine => S-Adenosylmethioninamine. Reaction R00178. No gene is listed for this step.
Step 4: S-Adenosylmethioninamine + Putrescine => Spermidine. S-Adenosylmethioninamine + Putrescine <=> 5'-Methylthioadenosine + Spermidine (R01920, EC 2.5.1.16). Catalysed by spermidine synthase: speE (I6G56_17435), I6G56_22170.

GABA biosynthesis, prokaryotes, putrescine => GABA (module M00136, partly present):
Step 1: Putrescine => gamma-L-Glutamylputrescine. Reaction R07414. No gene is listed for this step.
Step 2: gamma-L-Glutamylputrescine => gamma-Glutamyl-gamma-aminobutyraldehyde. gamma-L-Glutamylputrescine + H2O + Oxygen <=> gamma-Glutamyl-gamma-aminobutyraldehyde + Ammonia + Hydrogen peroxide (R07415, EC 1.4.3.-). Catalysed by gamma-glutamylputrescine oxidase: I6G56_20660, I6G56_26320, I6G56_31425.
Step 3: gamma-Glutamyl-gamma-aminobutyraldehyde => 4-(L-gamma-Glutamylamino)butanoate. gamma-Glutamyl-gamma-aminobutyraldehyde + NAD+ + H2O <=> 4-(L-gamma-Glutamylamino)butanoate + NADH + H+ (R07417, EC 1.2.1.99). Catalysed by 4-(gamma-glutamylamino)butanal dehydrogenase: I6G56_07715, I6G56_31480. Alternatively: gamma-Glutamyl-gamma-aminobutyraldehyde + NADP+ + H2O <=> 4-(L-gamma-Glutamylamino)butanoate + NADPH + H+ (R07418, EC 1.2.1.99). Catalysed by 4-(gamma-glutamylamino)butanal dehydrogenase: I6G56_07715, I6G56_31480.
Step 4: 4-(L-gamma-Glutamylamino)butanoate => 4-Aminobutanoate. Reaction R07419. No gene is listed for this step.

Further reactions:
- N4-Acetylaminobutanal => 4-Acetamidobutanoate. N4-Acetylaminobutanal + NAD+ + H2O <=> 4-Acetamidobutanoate + NADH + H+ (R05050, EC 1.2.1.3). Catalysed by aldehyde dehydrogenase (NAD+): I6G56_06150, I6G56_11680.
- (S)-1-Pyrroline-5-carboxylate <=> L-Proline. L-Proline + NAD+ <=> (S)-1-Pyrroline-5-carboxylate + NADH + H+ (R01248, EC 1.5.1.2). Catalysed by pyrroline-5-carboxylate reductase: I6G56_16905, I6G56_26325.
- 4-Guanidinobutanamide => 4-Guanidinobutanoate. 4-Guanidinobutanamide + H2O <=> 4-Guanidinobutanoate + Ammonia (R03180, EC 3.5.1.4). Catalysed by amidase: I6G56_06975, I6G56_19430, I6G56_23390, I6G56_23425, I6G56_32380.
- 4-Guanidinobutanoate <=> 4-Aminobutanoate. 4-Guanidinobutanoate + H2O <=> 4-Aminobutanoate + Urea (R01990, EC 3.5.3.7). Catalysed by guanidinobutyrase: speB (I6G56_32690).
- N-Carbamoylputrescine => Putrescine. N-Carbamoylputrescine + H2O <=> Putrescine + CO2 + Ammonia (R01152, EC 3.5.1.53). Catalysed by N-carbamoylputrescine amidase: aguB (I6G56_02030).
- 4-Aminobutyraldehyde => 4-Aminobutanoate. 4-Aminobutyraldehyde + NADP+ + H2O <=> 4-Aminobutanoate + NADPH + H+ (R01986, EC 1.2.1.3). Catalysed by aldehyde dehydrogenase (NAD+): I6G56_06150, I6G56_11680.
- 4-Aminobutyraldehyde => 4-Aminobutanoate. 4-Aminobutyraldehyde + NAD+ + H2O <=> 4-Aminobutanoate + NADH + H+ (R02549, EC 1.2.1.19, 1.2.1.3). Catalysed by aldehyde dehydrogenase (NAD+): I6G56_06150, I6G56_11680; aminobutyraldehyde dehydrogenase: I6G56_26025.
- Putrescine => N-Acetylputrescine. Acetyl-CoA + Putrescine <=> CoA + N-Acetylputrescine (R01154, EC 2.3.1.57). Catalysed by diamine N-acetyltransferase: speG (I6G56_01965).
- Putrescine => 4-Aminobutyraldehyde. Putrescine + Pyruvate <=> 4-Aminobutyraldehyde + L-Alanine (R08714, EC 2.6.1.113). Catalysed by putrescine---pyruvate transaminase: I6G56_13880, I6G56_31460.
- Carboxyspermidine => Spermidine. Carboxyspermidine <=> Spermidine + CO2 (R09081, EC 4.1.1.96). Catalysed by carboxynorspermidine decarboxylase: I6G56_20760.
- Creatinine => N-Methylhydantoin. Creatinine + H2O <=> N-Methylhydantoin + Ammonia (R02922, EC 3.5.4.21). Catalysed by cytosine/creatinine deaminase: codA (I6G56_24215).
- L-Glutamate 5-semialdehyde => L-Glutamate. L-Glutamate 5-semialdehyde + NAD+ + H2O <=> L-Glutamate + NADH + H+ (R00245, EC 1.2.1.88). Catalysed by RHH-type transcriptional regulator, proline utilization regulon repressor / proline dehydrogenase / delta 1-pyrroline-5-carboxylate dehydrogenase: putA.
- (S)-1-Pyrroline-5-carboxylate => L-Glutamate. (S)-1-Pyrroline-5-carboxylate + NAD+ + 2 H2O <=> L-Glutamate + NADH + H+ (R00707, EC 1.2.1.88). Catalysed by RHH-type transcriptional regulator, proline utilization regulon repressor / proline dehydrogenase / delta 1-pyrroline-5-carboxylate dehydrogenase: putA.
- L-1-Pyrroline-3-hydroxy-5-carboxylate => Hydroxyproline. Hydroxyproline + NAD+ <=> L-1-Pyrroline-3-hydroxy-5-carboxylate + NADH + H+ (R03291, EC 1.5.1.2). Catalysed by pyrroline-5-carboxylate reductase: I6G56_16905, I6G56_26325.
- L-1-Pyrroline-3-hydroxy-5-carboxylate => Hydroxyproline. Hydroxyproline + NADP+ <=> L-1-Pyrroline-3-hydroxy-5-carboxylate + NADPH + H+ (R03293, EC 1.5.1.2). Catalysed by pyrroline-5-carboxylate reductase: I6G56_16905, I6G56_26325.
- L-4-Hydroxyglutamate semialdehyde => L-erythro-4-Hydroxyglutamate. L-erythro-4-Hydroxyglutamate + NADH + H+ <=> L-4-Hydroxyglutamate semialdehyde + NAD+ + H2O (R05051, EC 1.2.1.88). Catalysed by RHH-type transcriptional regulator, proline utilization regulon repressor / proline dehydrogenase / delta 1-pyrroline-5-carboxylate dehydrogenase: putA.
- L-erythro-4-Hydroxyglutamate => (4R)-4-Hydroxy-2-oxoglutarate. D-Aspartate + (4R)-4-Hydroxy-2-oxoglutarate <=> Oxaloacetate + L-erythro-4-Hydroxyglutamate (R05053, EC 2.6.1.21). Catalysed by D-alanine transaminase: I6G56_03480.
- L-1-Pyrroline-3-hydroxy-5-carboxylate => L-erythro-4-Hydroxyglutamate. L-1-Pyrroline-3-hydroxy-5-carboxylate + NAD+ + 2 H2O <=> L-erythro-4-Hydroxyglutamate + NADH + H+ (R04444, EC 1.2.1.88). Catalysed by RHH-type transcriptional regulator, proline utilization regulon repressor / proline dehydrogenase / delta 1-pyrroline-5-carboxylate dehydrogenase: putA.
- L-1-Pyrroline-3-hydroxy-5-carboxylate => L-erythro-4-Hydroxyglutamate. L-1-Pyrroline-3-hydroxy-5-carboxylate + NADP+ + 2 H2O <=> L-erythro-4-Hydroxyglutamate + NADPH + H+ (R04445, EC 1.2.1.88). Catalysed by RHH-type transcriptional regulator, proline utilization regulon repressor / proline dehydrogenase / delta 1-pyrroline-5-carboxylate dehydrogenase: putA.
- 1-Pyrroline-2-carboxylate => L-Proline. L-Proline + NAD+ <=> 1-Pyrroline-2-carboxylate + NADH + H+ (R01246, EC 1.5.1.1). Catalysed by 1-piperideine-2-carboxylate/1-pyrroline-2-carboxylate reductase [NAD(P)H]: I6G56_23295.
- 1-Pyrroline-2-carboxylate => L-Proline. L-Proline + NADP+ <=> 1-Pyrroline-2-carboxylate + NADPH + H+ (R01249, EC 1.5.1.1). Catalysed by 1-piperideine-2-carboxylate/1-pyrroline-2-carboxylate reductase [NAD(P)H]: I6G56_23295.
- Peptide => L-Proline. Peptide + H2O <=> L-Proline + Peptide (R00135, EC 3.4.11.5). Catalysed by proline iminopeptidase: pip (I6G56_30475).
- Carboxynorspermidine => Norspermidine. Carboxynorspermidine <=> Norspermidine + CO2 (R09082, EC 4.1.1.96). Catalysed by carboxynorspermidine decarboxylase: I6G56_20760.

Compounds on the reference map, across all species:
Peptide; S-Adenosyl-L-methionine; Pyruvate; L-Glutamate; Glyoxylate; L-Arginine; L-Ornithine; Urea; Putrescine; L-Proline; Agmatine; Sarcosine; p-Coumaroyl-CoA; Creatine; Spermidine; 4-Aminobutanoate; Feruloyl-CoA; 5-Aminopentanoate; N-Carbamoylputrescine; L-Aspartate 4-semialdehyde; Nitric oxide; 4-Aminobutyraldehyde; Guanidinoacetate; Spermine; D-Proline; Creatinine; Homocarnosine; 1,3-Diaminopropane; 4-Guanidinobutanoate; N-Carbamoylsarcosine; 5-Amino-2-oxopentanoic acid; S-Adenosylmethioninamine; Hydroxyproline; L-Glutamate 5-semialdehyde; N-Acetyl-L-glutamate 5-semialdehyde; Nopaline; Phosphocreatine; N-Methylhydantoin; 4-Guanidinobutanal; N-Acetylputrescine; 4-Acetamidobutanoate; 4-Guanidinobutanamide; Phosphoguanidinoacetate; L-Glutamyl 5-phosphate; N2-Succinyl-L-arginine; Norspermidine; N2-Succinyl-L-ornithine; 1-Pyrroline-2-carboxylate; 5-Guanidino-2-oxopentanoate; (S)-1-Pyrroline-5-carboxylate; Octopine; L-1-Pyrroline-3-hydroxy-5-carboxylate; trans-3-Hydroxy-L-proline; N-Succinyl-L-glutamate; N-Succinyl-L-glutamate 5-semialdehyde; N(omega)-Hydroxyarginine; N4-Acetylaminobutanal; L-4-Hydroxyglutamate semialdehyde; L-Arginine phosphate; (4R)-4-Hydroxy-2-oxoglutarate; L-erythro-4-Hydroxyglutamate; Feruloylputrescine; gamma-L-Glutamylputrescine; gamma-Glutamyl-gamma-aminobutyraldehyde; 4-(L-gamma-Glutamylamino)butanoate; Carboxyspermidine; Carboxynorspermidine; p-Coumaroylputrescine; cis-3-Hydroxy-L-proline; N1-(3-Aminopropyl)agmatine; N1-[(S)-3-amino-3-carboxypropyl]agmatine

Modules complete in this genome:
- Proline biosynthesis, glutamate => proline (M00015)
- Arginine succinyltransferase pathway, arginine => glutamate (M00879)
- Proline degradation, proline => glutamate (M00970)

Related pathways:
- Citrate cycle (TCA cycle); Arginine biosynthesis; Alanine, aspartate and glutamate metabolism; Glycine, serine and threonine metabolism; Cysteine and methionine metabolism; Lysine degradation; beta-Alanine metabolism; D-Amino acid metabolism; Glutathione metabolism; Glyoxylate and dicarboxylate metabolism; Butanoate metabolism; Pantothenate and CoA biosynthesis
